Glycine biosynthesis in Salinisphaera hydrothermalis C41B8

Class: Amino-acid biosynthesis. Proteins placed by automatic annotation (unreviewed entries).

Sub-pathway: glycine from L-serine
Step 1 of 1: glycine hydroxymethyltransferase (EC 2.1.2.1). Genes: glyA (C41B8_07567, A0A084IMF3)
  (6R)-5,10-methylene-5,6,7,8-tetrahydrofolate + glycine + H2O = (6S)-5,6,7,8-tetrahydrofolate + L-serine [RHEA:15481]
